Organism: Chlorobium ferrooxidans DSM 13031. Proteins placed by automatic annotation (unreviewed entries).

Sub-pathway: adenosylcobalamin from cob(II)yrinate a,c-diamide
Step 5 of 7: adenosylcobinamide-phosphate guanylyltransferase (EC 2.7.7.62); adenosylcobinamide kinase (EC 2.7.1.156). Genes: CferDRAFT_0594 (Q0YQJ7)
  adenosylcob(III)inamide phosphate + GTP + H(+) = adenosylcob(III)inamide-GDP + diphosphate [RHEA:22712]
  adenosylcob(III)inamide + GTP = adenosylcob(III)inamide phosphate + GDP + H(+) [RHEA:15765]
  adenosylcob(III)inamide + ATP = adenosylcob(III)inamide phosphate + ADP + H(+) [RHEA:15769]
Step 5 of 7: adenosylcobinamide-phosphate guanylyltransferase (EC 2.7.7.62); adenosylcobinamide kinase (EC 2.7.1.156). Genes: CferDRAFT_1508 (Q0YSM4)
  adenosylcob(III)inamide phosphate + GTP + H(+) = adenosylcob(III)inamide-GDP + diphosphate [RHEA:22712]
  adenosylcob(III)inamide + ATP = adenosylcob(III)inamide phosphate + ADP + H(+) [RHEA:15769]
  adenosylcob(III)inamide + GTP = adenosylcob(III)inamide phosphate + GDP + H(+) [RHEA:15765]
Step 7 of 7: adenosylcobinamide-GDP ribazoletransferase (EC 2.7.8.26). Genes: cobS (CferDRAFT_0592, Q0YQJ6)
  alpha-ribazole + adenosylcob(III)inamide-GDP = adenosylcob(III)alamin + GMP + H(+) [RHEA:16049]
  alpha-ribazole 5'-phosphate + adenosylcob(III)inamide-GDP = adenosylcob(III)alamin 5'-phosphate + GMP + H(+) [RHEA:23560]

Not placed at a step:
Member: threonine-phosphate decarboxylase (EC 4.1.1.81). Genes: CferDRAFT_0902 (Q0YRD2)
  O-phospho-L-threonine + H(+) = (R)-1-aminopropan-2-yl phosphate + CO2 [RHEA:11492]
Other members. Genes: cobQ (CferDRAFT_0903, Q0YRD1), cobD (CferDRAFT_0901, Q0YRD3)

Pathway: adenosylcobalamin biosynthesis (cofactor biosynthesis) in Chlorobium ferrooxidans DSM 13031.
